One subsystem of EMBL GEMs Mycobacterium obuense DSM 44075, a genome-scale metabolic model of Mycobacterium obuense DSM 44075: 3 reactions and 4 genes.
The model file names no subsystems; reactions are grouped by the subsystem or pathway that their identifiers have in BiGG, VMH, KEGG or MetaCyc, so a group may be only a fragment of its pathway.

reaction | equation | compartment | EC | gene rule | PMID
D Fructose 1 phosphate D glyceraldehyde 3 phosphate lyase | D-Fructose 1-phosphate <=> Dihydroxyacetone phosphate + D-Glyceraldehyde | cytosol | 4.1.2.13 | WP_048422302.1 | -
Mannose 1 phosphate guanylyltransferase | GTP + H+ + D-Mannose 1-phosphate => GDP-D-mannose + Diphosphate | cytosol | 2.7.7.13 | WP_048422254.1 | -
D sorbitol dehydrogenase  D fructose producing | NAD+ + D-Sorbitol => D-Fructose + H+ + NADH | cytosol | 1.1.1.15 | WP_048422525.1 or WP_048425015.1 | -

Subsystem: Fructose and mannose metabolism